EMBL GEMs Arthrobacter alpinus ERGS4 06: Glycerophospholipid metabolism
Organism: Arthrobacter alpinus ERGS4 06
46 reactions and 15 genes.
The model file names no subsystems; reactions are grouped by the subsystem or pathway that their identifiers have in BiGG, VMH, KEGG or MetaCyc, so a group may be only a fragment of its pathway.

1. 2-acyl-glycerophospho-ethanolamine acyltransferase (n-C12:0) (2AGPEAT120)
   2-Acyl-sn-glycero-3-phosphoethanolamine (n-C12:0) + ATP + Dodecanoate (n-C12:0) => AMP + Phosphatidylethanolamine (didodecanoyl, n-C12:0) + Diphosphate  (cytosol)
   Genes: WP_062290274.1 or WP_082634170.1

2. 2-acyl-glycerophospho-ethanolamine acyltransferase (n-C14:0) (2AGPEAT140)
   2-Acyl-sn-glycero-3-phosphoethanolamine (n-C14:0) + ATP + Tetradecanoate (n-C14:0) => AMP + Phosphatidylethanolamine (ditetradecanoyl, n-C14:0) + Diphosphate  (cytosol)
   Genes: WP_062290274.1 or WP_082634170.1

3. 2-acyl-glycerophospho-ethanolamine acyltransferase (n-C14:1) (2AGPEAT141)
   2-Acyl-sn-glycero-3-phosphoethanolamine (n-C14:1) + ATP + Tetradecenoate (n-C14:1) => AMP + Phosphatidylethanolamine (ditetradec-7-enoyl, n-C14:1) + Diphosphate  (cytosol)
   Genes: WP_062290274.1 or WP_082634170.1

4. 2-acyl-glycerophospho-ethanolamine acyltransferase (n-C16:1) (2AGPEAT161)
   2-Acyl-sn-glycero-3-phosphoethanolamine (n-C16:1) + ATP + Hexadecenoate (n-C16:1) => AMP + Phosphatidylethanolamine (dihexadec-9enoyl, n-C16:1) + Diphosphate  (cytosol)
   Genes: WP_062290274.1 or WP_082634170.1

5. 2-acyl-glycerophospho-ethanolamine acyltransferase (n-C18:1) (2AGPEAT181)
   2-Acyl-sn-glycero-3-phosphoethanolamine (n-C18:1) + ATP + Octadecenoate (n-C18:1) => AMP + Phosphatidylethanolamine (dioctadec-11-enoyl, n-C18:1) + Diphosphate  (cytosol)
   Genes: WP_062290274.1 or WP_082634170.1

6. 2-acyl-glycerophospho-glycerol acyltransferase (n-C12:0) (2AGPGAT120)
   2-Acyl-sn-glycero-3-phosphoglycerol (n-C12:0) + ATP + Dodecanoate (n-C12:0) => AMP + Phosphatidylglycerol (didodecanoyl, n-C12:0) + Diphosphate  (cytosol)
   Genes: WP_062290274.1 or WP_082634170.1

7. 2-acyl-glycerophospho-glycerol acyltransferase (n-C14:0) (2AGPGAT140)
   2-Acyl-sn-glycero-3-phosphoglycerol (n-C14:0) + ATP + Tetradecanoate (n-C14:0) => AMP + Phosphatidylglycerol (ditetradecanoyl, n-C14:0) + Diphosphate  (cytosol)
   Genes: WP_062290274.1 or WP_082634170.1

8. 2-acyl-glycerophospho-glycerol acyltransferase (n-C14:1) (2AGPGAT141)
   2-Acyl-sn-glycero-3-phosphoglycerol (n-C14:1) + ATP + Tetradecenoate (n-C14:1) => AMP + Phosphatidylglycerol (ditetradec-7-enoyl, n-C14:1) + Diphosphate  (cytosol)
   Genes: WP_062290274.1 or WP_082634170.1

9. 2-acyl-glycerophospho-glycerol acyltransferase (n-C16:1) (2AGPGAT161)
   2-Acyl-sn-glycero-3-phosphoglycerol (n-C16:1) + ATP + Hexadecenoate (n-C16:1) => AMP + Phosphatidylglycerol (dihexadec-9-enoyl, n-C16:1) + Diphosphate  (cytosol)
   Genes: WP_062290274.1 or WP_082634170.1

10. 2-acyl-glycerophospho-glycerol acyltransferase (n-C18:1) (2AGPGAT181)
   2-Acyl-sn-glycero-3-phosphoglycerol (n-C18:1) + ATP + Octadecenoate (n-C18:1) => AMP + Phosphatidylglycerol (dioctadec-11-enoyl, n-C18:1) + Diphosphate  (cytosol)
   Genes: WP_062290274.1 or WP_082634170.1

11. Diacylglycerol kinase (n-C18:0) (DAGK180)
   1,2-Diacyl-sn-glycerol (dioctadecanoyl, n-C18:0) + ATP => ADP + H+ + 1,2-dioctadecanoyl-sn-glycerol 3-phosphate  (cytosol)

12. CDP-diacylglycerol synthetase (n-C18:0) (DASYN180), EC 2.7.7.41
   CTP + H+ + 1,2-dioctadecanoyl-sn-glycerol 3-phosphate => CDP-1,2-dioctadecanoylglycerol + Diphosphate  (cytosol)

13. Phosphatidylglycerol synthase (n-C18:0) (PGSA180), EC 2.7.8.5
   CDP-1,2-dioctadecanoylglycerol + Glycerol 3-phosphate => CMP + H+ + Phosphatidylglycerophosphate (dioctadecanoyl, n-C18:0)  (cytosol)

14. Phosphatidylglycerol phosphate phosphatase (n-C18:0) (PGPP180), EC 3.1.3.27
   H2O + Phosphatidylglycerophosphate (dioctadecanoyl, n-C18:0) => Phosphatidylglycerol (dioctadecanoyl, n-C18:0) + Phosphate  (cytosol)

15. Glycerophosphodiester phosphodiesterase (Glycerophosphoethanolamine) (GPDDA2), EC 3.1.4.46
   Sn-Glycero-3-phosphoethanolamine + H2O => Ethanolamine + Glycerol 3-phosphate + H+  (cytosol)
   Genes: WP_062286275.1 or WP_062286341.1 or WP_062286652.1 or WP_062291325.1 or WP_082634279.1

16. Glycerol-3-phosphate acyltransferase (C16:0) (G3PAT160), EC 2.3.1.15
   Glycerol 3-phosphate + Palmitoyl-ACP (n-C16:0ACP) => 1-hexadecanoyl-sn-glycerol 3-phosphate + Acyl carrier protein  (cytosol)

17. 1-hexadecanoyl-sn-glycerol 3-phosphate O-acyltransferase (n-C16:0) (AGPAT160), EC 2.3.1.51
   1-hexadecanoyl-sn-glycerol 3-phosphate + Palmitoyl-ACP (n-C16:0ACP) => Acyl carrier protein + 1,2-dihexadecanoyl-sn-glycerol 3-phosphate  (cytosol)
   Genes: WP_082634322.1

18. CDP-diacylglycerol synthetase (n-C16:0) (DASYN160), EC 2.7.7.41
   CTP + H+ + 1,2-dihexadecanoyl-sn-glycerol 3-phosphate => CDP-1,2-dihexadecanoylglycerol + Diphosphate  (cytosol)
   Genes: WP_062293826.1

19. Phosphatidylglycerol synthase (n-C16:0) (PGSA160), EC 2.7.8.5
   CDP-1,2-dihexadecanoylglycerol + Glycerol 3-phosphate => CMP + H+ + Phosphatidylglycerophosphate (dihexadecanoyl, n-C16:0)  (cytosol)
   Genes: WP_062290657.1 or WP_062290833.1

20. Glycerol-3-phosphate acyltransferase (C18:0) (G3PAT180), EC 2.3.1.15
   Glycerol 3-phosphate + Octadecanoyl-ACP (n-C18:0ACP) => 1-octadecanoyl-sn-glycerol 3-phosphate + Acyl carrier protein  (cytosol)

21. 1-octadecanoyl-sn-glycerol 3-phosphate O-acyltransferase (n-C18:0) (AGPAT180), EC 2.3.1.51
   1-octadecanoyl-sn-glycerol 3-phosphate + Octadecanoyl-ACP (n-C18:0ACP) => Acyl carrier protein + 1,2-dioctadecanoyl-sn-glycerol 3-phosphate  (cytosol)

22. Glycerol-3-phosphate dehydrogenase (NAD) (G3PD1), EC 1.1.1.94
   Glycerol 3-phosphate + NAD+ <=> Dihydroxyacetone phosphate + H+ + NADH  (cytosol)
   Genes: WP_062287446.1

23. Lysophospholipase L2 (2-acylglycerophosphoglycerol, n-C16:0) (LPLIPAL2G160)
   2-Acyl-sn-glycero-3-phosphoglycerol (n-C16:0) + H2O => Glycerophosphoglycerol + H+ + Hexadecanoate (n-C16:0)  (cytosol)

24. Glycerophosphodiester phosphodiesterase (Glycerophosphoglycerol) (GPDDA4), EC 3.1.4.46
   Glycerophosphoglycerol + H2O => Glycerol + Glycerol 3-phosphate + H+  (cytosol)
   Genes: WP_062286652.1 or WP_082634279.1

25. 2-acyl-glycerophospho-ethanolamine acyltransferase (n-C16:0) (2AGPEAT160), EC 2.3.1.40
   2-Acyl-sn-glycero-3-phosphoethanolamine (n-C16:0) + ATP + Hexadecanoate (n-C16:0) => AMP + Phosphatidylethanolamine (dihexadecanoyl, n-C16:0) + Diphosphate  (cytosol)
   Genes: WP_062290274.1 or WP_082634170.1

26. 2-acyl-glycerophospho-glycerol acyltransferase (n-C16:0) (2AGPGAT160)
   2-Acyl-sn-glycero-3-phosphoglycerol (n-C16:0) + ATP + Hexadecanoate (n-C16:0) => AMP + Phosphatidylglycerol (dihexadecanoyl, n-C16:0) + Diphosphate  (cytosol)
   Genes: WP_062290274.1 or WP_082634170.1

27. Lysophospholipase L2 (2-acylglycerophosphoglycerol, n-C18:0) (LPLIPAL2G180)
   2-Acyl-sn-glycero-3-phosphoglycerol (n-C18:0) + H2O => Glycerophosphoglycerol + H+ + Octadecanoate (n-C18:0)  (cytosol)

28. 2-acyl-glycerophospho-ethanolamine acyltransferase (n-C18:0) (2AGPEAT180), EC 2.3.1.40
   2-Acyl-sn-glycero-3-phosphoethanolamine (n-C18:0) + ATP + Octadecanoate (n-C18:0) => AMP + Phosphatidylethanolamine (dioctadecanoyl, n-C18:0) + Diphosphate  (cytosol)
   Genes: WP_062290274.1 or WP_082634170.1

29. Phosphatidylglycerol phosphate phosphatase (periplasm, n-C16:0) (PGPP160pp), EC 3.1.3.27
   H2O + Phosphatidylglycerophosphate (dihexadecanoyl, n-C16:0) => Phosphatidylglycerol (dihexadecanoyl, n-C16:0) + Phosphate  (periplasm)

30. Phospholipase A1 (phosphatidylglycerol, n-C16:0) (periplasm) (PLIPA1G160pp)
   H2O + Phosphatidylglycerol (dihexadecanoyl, n-C16:0) => 2-Acyl-sn-glycero-3-phosphoglycerol (n-C16:0) + H+ + Hexadecanoate (n-C16:0)  (periplasm)

31. Phospholipase A1 (phosphatidylethanolamine, n-C12:0) (periplasm) (PLIPA1E120pp)
   H2O + Phosphatidylethanolamine (didodecanoyl, n-C12:0) => 2-Acyl-sn-glycero-3-phosphoethanolamine (n-C12:0) + Dodecanoate (n-C12:0) + H+  (periplasm)

32. Phospholipase A1 (phosphatidylethanolamine, n-C14:0) (periplasm) (PLIPA1E140pp)
   H2O + Phosphatidylethanolamine (ditetradecanoyl, n-C14:0) => 2-Acyl-sn-glycero-3-phosphoethanolamine (n-C14:0) + H+ + Tetradecanoate (n-C14:0)  (periplasm)

33. Phospholipase A1 (phosphatidylethanolamine, n-C14:1) (periplasm) (PLIPA1E141pp)
   H2O + Phosphatidylethanolamine (ditetradec-7-enoyl, n-C14:1) => 2-Acyl-sn-glycero-3-phosphoethanolamine (n-C14:1) + H+ + Tetradecenoate (n-C14:1)  (periplasm)

34. Phospholipase A1 (phosphatidylethanolamine, n-C16:0) (periplasm) (PLIPA1E160pp), EC 3.1.1.32
   H2O + Phosphatidylethanolamine (dihexadecanoyl, n-C16:0) => 2-Acyl-sn-glycero-3-phosphoethanolamine (n-C16:0) + H+ + Hexadecanoate (n-C16:0)  (periplasm)

35. Phospholipase A1 (phosphatidylethanolamine, n-C16:1) (periplasm) (PLIPA1E161pp)
   H2O + Phosphatidylethanolamine (dihexadec-9enoyl, n-C16:1) => 2-Acyl-sn-glycero-3-phosphoethanolamine (n-C16:1) + H+ + Hexadecenoate (n-C16:1)  (periplasm)

36. Phospholipase A1 (phosphatidylethanolamine, n-C18:0) (periplasm) (PLIPA1E180pp), EC 3.1.1.32
   H2O + Phosphatidylethanolamine (dioctadecanoyl, n-C18:0) => 2-Acyl-sn-glycero-3-phosphoethanolamine (n-C18:0) + H+ + Octadecanoate (n-C18:0)  (periplasm)

37. Phospholipase A1 (phosphatidylethanolamine, n-C18:1) (periplasm) (PLIPA1E181pp)
   H2O + Phosphatidylethanolamine (dioctadec-11-enoyl, n-C18:1) => 2-Acyl-sn-glycero-3-phosphoethanolamine (n-C18:1) + H+ + Octadecenoate (n-C18:1)  (periplasm)

38. Phospholipase A1 (phosphatidylglycerol, n-C12:0) (periplasm) (PLIPA1G120pp)
   H2O + Phosphatidylglycerol (didodecanoyl, n-C12:0) => 2-Acyl-sn-glycero-3-phosphoglycerol (n-C12:0) + Dodecanoate (n-C12:0) + H+  (periplasm)

39. Phospholipase A1 (phosphatidylglycerol, n-C14:0) (periplasm) (PLIPA1G140pp)
   H2O + Phosphatidylglycerol (ditetradecanoyl, n-C14:0) => 2-Acyl-sn-glycero-3-phosphoglycerol (n-C14:0) + H+ + Tetradecanoate (n-C14:0)  (periplasm)

40. Phospholipase A1 (phosphatidylglycerol, n-C14:1) (periplasm) (PLIPA1G141pp)
   H2O + Phosphatidylglycerol (ditetradec-7-enoyl, n-C14:1) => 2-Acyl-sn-glycero-3-phosphoglycerol (n-C14:1) + H+ + Tetradecenoate (n-C14:1)  (periplasm)

41. Phospholipase A1 (phosphatidylglycerol, n-C16:1) (periplasm) (PLIPA1G161pp)
   H2O + Phosphatidylglycerol (dihexadec-9-enoyl, n-C16:1) => 2-Acyl-sn-glycero-3-phosphoglycerol (n-C16:1) + H+ + Hexadecenoate (n-C16:1)  (periplasm)

42. Phospholipase A1 (phosphatidylglycerol, n-C18:1) (periplasm) (PLIPA1G181pp)
   H2O + Phosphatidylglycerol (dioctadec-11-enoyl, n-C18:1) => 2-Acyl-sn-glycero-3-phosphoglycerol (n-C18:1) + H+ + Octadecenoate (n-C18:1)  (periplasm)

43. Cardiolipin hydrolase (periplasm, n-C18:0) (CLPNH180pp)
   Cardiolipin (tetraoctadecanoyl, n-C18:0) + H2O => H+ + 1,2-dioctadecanoyl-sn-glycerol 3-phosphate + Phosphatidylglycerol (dioctadecanoyl, n-C18:0)  (periplasm)

44. Phosphatidate phosphatase (periplasmic, n-C18:0) (PAPA180pp)
   H2O + 1,2-dioctadecanoyl-sn-glycerol 3-phosphate => 1,2-Diacyl-sn-glycerol (dioctadecanoyl, n-C18:0) + Phosphate  (periplasm)

45. Cardiolipin synthase (periplasmic, n-C18:0) (CLPNS180pp)
   2 Phosphatidylglycerol (dioctadecanoyl, n-C18:0) <=> Cardiolipin (tetraoctadecanoyl, n-C18:0) + Glycerol  (periplasm)
   Genes: WP_062285869.1 or WP_062286865.1 or WP_062292458.1

46. Phospholipase A1 (phosphatidylglycerol, n-C18:0) (periplasm) (PLIPA1G180pp)
   H2O + Phosphatidylglycerol (dioctadecanoyl, n-C18:0) => 2-Acyl-sn-glycero-3-phosphoglycerol (n-C18:0) + H+ + Octadecanoate (n-C18:0)  (periplasm)

Genes: WP_062290274.1, WP_082634170.1, WP_082634322.1, WP_062285869.1, WP_062286865.1, WP_062292458.1, WP_062293826.1, WP_062287446.1, WP_062286275.1, WP_062286341.1, WP_062286652.1, WP_062291325.1, WP_082634279.1, WP_062290657.1, WP_062290833.1